A KEGG organism pathway
Organism: Rickettsia massiliae MTU5 (Prokaryotes > Bacteria > Alphaproteobacteria > Rickettsia)
Projected from a reference pathway through KEGG orthologs, so not all of it need apply to this organism.

## Reactions
  1D-myo-Inositol 3-phosphate => myo-Inositol. 1D-myo-Inositol 3-phosphate + H2O <=> myo-Inositol + Orthophosphate (R01187, EC 3.1.3.25). Catalysed by myo-inositol-1(or 4)-monophosphatase: suhB (RMA_0330).
  Inositol 1-phosphate => myo-Inositol. Inositol 1-phosphate + H2O <=> myo-Inositol + Orthophosphate (R01185, EC 3.1.3.25). Catalysed by myo-inositol-1(or 4)-monophosphatase: suhB.
  myo-Inositol 4-phosphate => myo-Inositol. myo-Inositol 4-phosphate + H2O <=> myo-Inositol + Orthophosphate (R01186, EC 3.1.3.25). Catalysed by myo-inositol-1(or 4)-monophosphatase: suhB.

This pathway is Inositol phosphate metabolism - Rickettsia massiliae MTU5.
KEGG pathway rms00562
Class: Metabolism > Carbohydrate metabolism
